Protein biosynthesis > mRNA quality control > NGD No-Go Decay > Ribosome-associated Quality Control (RQC) complex > component RQC1
Magnolia biondii, MapMan bin assignment (PLAZA 5.0)

Identifier: 17.3.3.2.2
Parent bin: Protein biosynthesis > mRNA quality control > NGD No-Go Decay > Ribosome-associated Quality Control (RQC) complex

Genes assigned to this bin (1):
- MBI11_g13783_MAGBIO
